Fatty acid beta-oxidation in Arenibacter troitsensis

Class: Lipid metabolism. Proteins placed by automatic annotation (unreviewed entries).

Member: 3-hydroxyacyl-CoA dehydrogenase (EC 1.1.1.35). Genes: SAMN03080602_01759 (A0A1X7JFG9)
  a (3S)-3-hydroxyacyl-CoA + NAD(+) = a 3-oxoacyl-CoA + NADH + H(+) [RHEA:22432]
